N-acetylneuraminate degradation in Vibrio ishigakensis

Class: Amino-sugar metabolism. Proteins placed by automatic annotation (unreviewed entries).

Sub-pathway: D-fructose 6-phosphate from N-acetylneuraminate
Step 3 of 5: N-acylglucosamine-6-phosphate 2-epimerase (EC 5.1.3.9). Genes: JCM19231_5339 (A0A0B8NLH5)
  an N-acyl-D-glucosamine 6-phosphate = an N-acyl-D-mannosamine 6-phosphate [RHEA:23932]
